# Coenzyme metabolism > tetrapyrrol biosynthesis > uroporphyrinogen III formation > porphobilinogen deaminase

Organism: Pisum sativum
Source: MapMan bin assignment (PLAZA 5.0)

Genes assigned to this bin (4):
Psat5g025240 Psat6g163360 Psat7g172760 Psat5g278360

Identifier: 7.12.2.2
Parent bin: Coenzyme metabolism > tetrapyrrol biosynthesis > uroporphyrinogen III formation
